A KEGG organism pathway
Organism: Polaromonas sp. JS666 (Prokaryotes > Bacteria > Betaproteobacteria > Polaromonas)
Genes are placed on KEGG's reference pathway by orthology. The organism may not use every step.

Reaction sequence 1
1) Nitrate <=> Nitrite. Nitrite + Acceptor + H2O <=> Nitrate + Reduced acceptor (R00798, EC 1.7.99.-). Catalysed by nitrate reductase / nitrite oxidoreductase, alpha subunit: Bpro_4595; nitrate reductase / nitrite oxidoreductase, beta subunit: Bpro_4594; assimilatory nitrate reductase catalytic subunit: Bpro_3279; nitrate reductase gamma subunit: Bpro_4592.
2) Nitrite => Ammonia. Ammonia + 3 NAD+ + 2 H2O <=> Nitrite + 3 NADH + 3 H+ (R00787, EC 1.7.1.4). Catalysed by nitrite reductase [NAD(P)H] small subunit: Bpro_3278; nitrite reductase [NAD(P)H] large subunit: Bpro_3276. Alternatively: Ammonia + 3 NADP+ + 2 H2O <=> Nitrite + 3 NADPH + 3 H+ (R00789, EC 1.7.1.4). Catalysed by nitrite reductase [NAD(P)H] small subunit: Bpro_3278; nitrite reductase [NAD(P)H] large subunit: Bpro_3276.

Further reactions
  Nitrate => Nitrite. Nitrate + Hydroquinone <=> Nitrite + Quinone + H2O (R09497, EC 1.7.5.1). Catalysed by nitrate reductase / nitrite oxidoreductase, alpha subunit: Bpro_4595; nitrate reductase / nitrite oxidoreductase, beta subunit: Bpro_4594; nitrate reductase gamma subunit: Bpro_4592.
  Ammonia => L-Glutamine. ATP + L-Glutamate + Ammonia <=> ADP + Orthophosphate + L-Glutamine (R00253, EC 6.3.1.2). Catalysed by glutamine synthetase: Bpro_4698, Bpro_5153, Bpro_1807, Bpro_2132.
  L-Glutamate <=> Ammonia. L-Glutamate + NAD+ + H2O <=> 2-Oxoglutarate + Ammonia + NADH + H+ (R00243, EC 1.4.1.2, 1.4.1.3). Catalysed by glutamate dehydrogenase (NAD(P)+): Bpro_3239; glutamate dehydrogenase: Bpro_3020.
  L-Glutamate <=> Ammonia. L-Glutamate + NADP+ + H2O <=> 2-Oxoglutarate + Ammonia + NADPH + H+ (R00248, EC 1.4.1.13, 1.4.1.3). Catalysed by glutamate dehydrogenase (NAD(P)+): Bpro_3239; glutamate synthase (NADPH) large chain: Bpro_0791; glutamate synthase (NADPH) small chain: Bpro_0792.
  L-Glutamine => L-Glutamate. 2 L-Glutamate + NADP+ <=> L-Glutamine + 2-Oxoglutarate + NADPH + H+ (R00114, EC 1.4.1.13). Catalysed by glutamate synthase (NADPH) large chain: Bpro_0791; glutamate synthase (NADPH) small chain: Bpro_0792.
  CO2 => HCO3-. HCO3- + H+ <=> CO2 + H2O (R10092, EC 4.2.1.1). Catalysed by carbonic anhydrase: Bpro_4189, Bpro_4590.
  HCO3- + Cyanate => Carbamate. Cyanate + H+ + HCO3- <=> CO2 + Carbamate (R03546, EC 4.2.1.104). Catalysed by cyanate lyase: Bpro_0289.
  2-Nitropropane => Nitrite. Ethylnitronate + Oxygen + Reduced FMN <=> Acetaldehyde + Nitrite + FMN + H2O (R00025, EC 1.13.12.16). Catalysed by nitronate monooxygenase: Bpro_4589, Bpro_0206, Bpro_3140.
  Formamide => Ammonia + Formate. Formamide + H2O <=> Formate + Ammonia (R00524, EC 3.5.1.49). Catalysed by formamidase: Bpro_0569.
  Nitrile => Ammonia. Nitrile + 2 H2O <=> Carboxylate + Ammonia (R00540, EC 3.5.5.1). Catalysed by nitrilase: Bpro_3376.

Other genes on the map
  Bpro_3273: major facilitator superfamily MFS_1 [K02575]
  Bpro_4596: nitrate/nitrite antiporter [K02575]
  Bpro_4597: major facilitator superfamily MFS_1 [K02575]
  Bpro_0292: ABC transporter nitrate-binding protein [K15576]
  Bpro_3267: Twin-arginine translocation pathway signal [K15576]
  Bpro_0291: nitrate transport permease [K15577]
  Bpro_3268: nitrate transport permease [K15577]
  Bpro_3269: nitrate transport ATP-binding subunits C and D [K15578; EC 7.3.2.4]
  Bpro_0290: nitrate transport ATP-binding subunits C and D [K15578; EC 7.3.2.4]

The pathway described above: Nitrogen metabolism - Polaromonas sp. JS666
KEGG pathway pol00910
Class: Metabolism > Energy metabolism

Modules complete in this genome
  Assimilatory nitrate reduction, nitrate => ammonia (M00531)
